Molybdopterin biosynthesis in Corynebacterium lowii

Class: Cofactor biosynthesis. Proteins placed by automatic annotation (unreviewed entries).

Member: molybdopterin molybdotransferase (EC 2.10.1.1). Genes: moeA (Clow_01751, A0A0Q1AH67)
  adenylyl-molybdopterin + molybdate = Mo-molybdopterin + AMP + H(+) [RHEA:35047]
